dTMP de novo biosynthesis (mitochondrial)

Organism: Kalanchoe laxiflora
Source: KlaxifloraCyc enzyme list, placed on PMN pathways by enzyme name (computationally predicted pathway/genome database)

Identifier: PWY66-385
Pathway class: Nucleoside and Nucleotide Biosynthesis
Evidence in the reference record: computational

Reactions in order:
1. a 7,8-dihydrofolate + NADPH + H+ => a tetrahydrofolate + NADP+ (EC 1.5.1.3; DIHYDROFOLATEREDUCT-RXN)
   enzyme: dihydrofolate reductase, encoded by Kalax.0156s0066, Kalax.0026s0196, Kalax.0044s0012, Kalax.0011s0022, Kalax.0011s0020, Kalax.0011s0021, Kalax.0739s0019
   follows step 3
2. L-serine + a tetrahydrofolate <=> glycine + a 5,10-methylenetetrahydrofolate + H2O (EC 2.1.2.1; GLYOHMETRANS-RXN)
   enzyme: 5,10-methylenetetrahydrofolate:glycine hydroxymethyltransferase, encoded by Kalax.0036s0118, Kalax.0147s0013, Kalax.0494s0009, Kalax.0001s0134, Kalax.1155s0007, Kalax.0098s0067, Kalax.0103s0037, Kalax.1129s0008, Kalax.0685s0012, Kalax.0297s0001, Kalax.0108s0007, Kalax.0185s0026, Kalax.0564s0002, Kalax.0119s0011, Kalax.0280s0034, Kalax.0567s0027, Kalax.0015s0052, Kalax.0132s0057, Kalax.0365s0029, Kalax.0532s0019
3. a 5,10-methylenetetrahydrofolate + dUMP => dTMP + a 7,8-dihydrofolate (EC 2.1.1.45; THYMIDYLATESYN-RXN)
   enzyme: thymidylate synthase, encoded by Kalax.0044s0012, Kalax.0739s0019

Genes (27): Kalax.0156s0066, Kalax.0026s0196, Kalax.0044s0012, Kalax.0011s0022, Kalax.0011s0020, Kalax.0011s0021, Kalax.0739s0019, Kalax.0036s0118, Kalax.0147s0013, Kalax.0494s0009, Kalax.0001s0134, Kalax.1155s0007, Kalax.0098s0067, Kalax.0103s0037, Kalax.1129s0008, Kalax.0685s0012, Kalax.0297s0001, Kalax.0108s0007, Kalax.0185s0026, Kalax.0564s0002, Kalax.0119s0011, Kalax.0280s0034, Kalax.0567s0027, Kalax.0015s0052, Kalax.0132s0057, Kalax.0365s0029, Kalax.0532s0019
